A KEGG organism pathway
Organism: Francisella marina (Prokaryotes > Bacteria > other Gammaproteobacteria > Francisella)
Projected from a reference pathway through KEGG orthologs, so not all of it need apply to this organism.

Reactions:
Stearoyl-CoA => Oleoyl-CoA. Stearoyl-CoA + 2 Ferrocytochrome b5 + Oxygen + 2 H+ <=> Oleoyl-CoA + 2 Ferricytochrome b5 + 2 H2O (R02222, EC 1.14.19.1). Catalysed by stearoyl-CoA desaturase (Delta-9 desaturase): F0R74_06240, F0R74_07200.
Palmitoyl-CoA => Palmitoleoyl-CoA. Palmitoyl-CoA + 2 Ferrocytochrome b5 + Oxygen + 2 H+ <=> Palmitoleoyl-CoA + 2 Ferricytochrome b5 + 2 H2O (R12173, EC 1.14.19.1). Catalysed by stearoyl-CoA desaturase (Delta-9 desaturase): F0R74_06240, F0R74_07200.

Name of this pathway: Biosynthesis of unsaturated fatty acids - Francisella marina
KEGG pathway fmi01040
Class: Metabolism > Lipid metabolism
